A KEGG organism pathway
Organism: Echinicola strongylocentroti (Prokaryotes > Bacteria > Bacteroidota > Echinicola)
Genes are placed on KEGG's reference pathway by orthology. The organism may not use every step.

Reaction sequence 1 (genes listed for only part of it):
1) L-Tryptophan => L-Formylkynurenine. L-Tryptophan + Oxygen <=> L-Formylkynurenine (R00678, EC 1.13.11.11). Catalysed by tryptophan 2,3-dioxygenase: DN752_21660.
2) L-Formylkynurenine => L-Kynurenine. Reaction R01959. No gene is listed for this step.
3) L-Kynurenine => 3-Hydroxy-L-kynurenine. L-Kynurenine + Oxygen + NADPH + H+ <=> 3-Hydroxy-L-kynurenine + NADP+ + H2O (R01960, EC 1.14.13.9). Catalysed by kynurenine 3-monooxygenase: DN752_13420.
4) 3-Hydroxy-L-kynurenine => 3-Hydroxyanthranilate. 3-Hydroxy-L-kynurenine + H2O <=> 3-Hydroxyanthranilate + L-Alanine (R02668, EC 3.7.1.3). Catalysed by kynureninase: kynU (DN752_13415).
5) 3-Hydroxyanthranilate => 2-Amino-3-carboxymuconate semialdehyde. 3-Hydroxyanthranilate + Oxygen <=> 2-Amino-3-carboxymuconate semialdehyde (R02665, EC 1.13.11.6). Catalysed by 3-hydroxyanthranilate 3,4-dioxygenase: DN752_13410.
6) 2-Amino-3-carboxymuconate semialdehyde => 2-Aminomuconate semialdehyde. Reaction R04323. No gene is listed for this step.
7) 2-Aminomuconate semialdehyde => 2-Aminomuconate. Reaction R03889. No gene is listed for this step.

Further reactions:
* 5-Hydroxy-L-tryptophan => Serotonin. 5-Hydroxy-L-tryptophan <=> Serotonin + CO2 (R02701, EC 4.1.1.28). Catalysed by aromatic-L-amino-acid/L-tryptophan decarboxylase: DN752_11695.
* L-Tryptophan => Tryptamine. L-Tryptophan <=> Tryptamine + CO2 (R00685, EC 4.1.1.105, 4.1.1.28). Catalysed by aromatic-L-amino-acid/L-tryptophan decarboxylase: DN752_11695.
* 3-Hydroxyanthranilate => Cinnavalininate. 2 3-Hydroxyanthranilate + 4 Oxygen <=> Cinnavalininate + 2 Superoxide + 2 Hydrogen peroxide + 2 H+ (R02670, EC 1.11.1.21, 1.11.1.6). Catalysed by catalase: katE (DN752_18820); catalase-peroxidase: katG (DN752_00780), katG (DN752_12255).
* Indole-3-acetaldehyde => Indole-3-acetate. Indole-3-acetaldehyde + NAD+ + H2O <=> Indole-3-acetate + NADH + H+ (R02678, EC 1.2.1.3). Catalysed by aldehyde dehydrogenase (NAD+): DN752_13460.
* L-Formylkynurenine => Formylanthranilate. L-Formylkynurenine + H2O <=> Formylanthranilate + L-Alanine (R03936, EC 3.7.1.3). Catalysed by kynureninase: kynU.
* L-Kynurenine => Anthranilate. L-Kynurenine + H2O <=> Anthranilate + L-Alanine (R00987, EC 3.7.1.3). Catalysed by kynureninase: kynU.
* 2-Oxoadipate => Glutaryl-CoA. 2-Oxoadipate + CoA + NAD+ <=> Glutaryl-CoA + CO2 + NADH + H+ (R01933, EC 1.2.1.-). Catalysed by dihydrolipoyl dehydrogenase: lpdA (DN752_06195), lpdA (DN752_10200); 2-oxoglutarate dehydrogenase E2 component (dihydrolipoamide succinyltransferase): DN752_10210, DN752_18215.
* Glutaryl-CoA => Crotonoyl-CoA. Glutaryl-CoA + Electron-transferring flavoprotein <=> Crotonoyl-CoA + Reduced electron-transferring flavoprotein + CO2 (R02488, EC 1.3.8.6). Catalysed by glutaryl-CoA dehydrogenase: DN752_10035, DN752_21655.
* Acetoacetyl-CoA => Acetyl-CoA. 2 Acetyl-CoA <=> CoA + Acetoacetyl-CoA (R00238, EC 2.3.1.9). Catalysed by acetyl-CoA C-acetyltransferase: DN752_01875.
* 5-Hydroxykynurenine => 5-Hydroxykynurenamine. 5-Hydroxykynurenamine + CO2 <=> 5-Hydroxykynurenine (R04909, EC 4.1.1.28). Catalysed by aromatic-L-amino-acid/L-tryptophan decarboxylase: DN752_11695.
* 5-Hydroxyindoleacetaldehyde => 5-Hydroxyindoleacetate. 5-Hydroxyindoleacetaldehyde + NAD+ + H2O <=> 5-Hydroxyindoleacetate + H+ + NADH (R04903, EC 1.2.1.3). Catalysed by aldehyde dehydrogenase (NAD+): DN752_13460.

Compounds on the reference map, across all species:
Acetyl-CoA; L-Tryptophan; Anthranilate; 2-Oxoadipate; L-Kynurenine; Indolepyruvate; Acetoacetyl-CoA; Tryptamine; Indole; Glutaryl-CoA; 3-Hydroxyanthranilate; Indole-3-acetaldehyde; 5-Hydroxy-L-tryptophan; Serotonin; Crotonoyl-CoA; Indole-3-acetate; Indole-3-ethanol; N-Acetylserotonin; 7,8-Dihydroxykynurenate; (S)-3-Hydroxybutanoyl-CoA; 7,8-Dihydro-7,8-dihydroxykynurenate; 4-(2-Aminophenyl)-2,4-dioxobutanoate; Melatonin; 4-Hydroxy-2-quinolinecarboxylic acid; 2-Aminophenol; 2-Aminophenoxazin-3-one; N-Acetylisatin; 2-Aminomuconate; N-Acetylindoxyl; Xanthurenic acid; (Indol-3-yl)acetamide; L-Formylkynurenine; 2,3-Dihydroxyindole; Indole-3-acetaldehyde oxime; 3-Indoleacetonitrile; 3-Hydroxy-L-kynurenine; (Indol-3-yl)glycolaldehyde; gamma-Oxalocrotonate; 2-Formylaminobenzaldehyde; Quinolinate; 2-Aminomuconate semialdehyde; 2-Amino-3-carboxymuconate semialdehyde; 5-Hydroxyindoleacetaldehyde; 5-Hydroxyindoleacetate; 3-Hydroxykynurenamine; 4,8-Dihydroxyquinoline; 5-Hydroxykynurenamine; 4,6-Dihydroxyquinoline; Cinnavalininate; 5-(3'-Carboxy-3'-oxopropenyl)-4,6-dihydroxypicolinate; Formyl-N-acetyl-5-methoxykynurenamine; 6-Hydroxymelatonin; 3-Methylindolepyruvate; 4-(2-Amino-3-hydroxyphenyl)-2,4-dioxobutanoate; 5-Hydroxyindolepyruvate; Formyl-5-hydroxykynurenamine; 5-Hydroxy-N-formylkynurenine; 5-Hydroxykynurenine; 4-(2-Amino-5-hydroxyphenyl)-2,4-dioxobutanoate; Formylanthranilate; 5-(2'-Formylethyl)-4,6-dihydroxypicolinate; 5-(2'-Carboxyethyl)-4,6-dihydroxypicolinate; 5-(3'-Carboxy-3'-oxopropyl)-4,6-dihydroxypicolinate; Indoxyl; 5-Methoxytryptamine; 5-Methoxyindoleacetate; 6-Hydroxykynurenate; 8-Methoxykynurenate; 3-Methoxyanthranilate; 5-Hydroxyindoleacetylglycine; 3-Methyldioxyindole; 2-Formaminobenzoylacetate; Glucobrassicin; N-Methylserotonin; N-Methyltryptamine; Skatole; Picolinic acid; Indolylmethylthiohydroximate; Indolylmethyl-desulfoglucosinolate; S-(Indolylmethylthiohydroximoyl)-L-cysteine; N-Hydroxyl-tryptamine; (R)-(Indol-3-yl)lactate; 2-Oxoindole-3-acetate

The pathway described above: Tryptophan metabolism - Echinicola strongylocentroti
KEGG pathway est00380
Class: Metabolism > Amino acid metabolism

Related pathways:
* Glycolysis / Gluconeogenesis; Benzoate degradation; Phenylalanine, tyrosine and tryptophan biosynthesis; Nicotinate and nicotinamide metabolism
